One subsystem of Photobacterium_phosphoreum_MAG_02__testmultiplegenomes_RAST_fbamodel_SEED_model (TheMEMOLab/SalmonMicrobialGenomeAtlas_SMGA), a genome-scale metabolic model of Photobacterium phosphoreum: 14 reactions and 6 genes.
The model file names no subsystems; reactions are grouped by the subsystem or pathway that their identifiers have in BiGG, VMH, KEGG or MetaCyc, so a group may be only a fragment of its pathway.

1. (S)-3-Hydroxyhexadecanoyl-CoA hydro-lyase, EC 4.2.1.17, 4.2.1.74
   (S)-3-Hydroxyhexadecanoyl-CoA ⇌ H2O + (2E)-Hexadecenoyl-CoA  (cytosol_0)
   Genes: Photobacterium_phosphoreum_MAG_02__testmultiplegenomes.RAST.CDS.2654 or Photobacterium_phosphoreum_MAG_02__testmultiplegenomes.RAST.CDS.2498

2. (S)-Hydroxyhexanoyl-CoA:NAD+ oxidoreductase, EC 1.1.1.211, 1.1.1.35
   NAD + (S)-Hydroxyhexanoyl-CoA ⇌ NADH + H+ + 3-Oxohexanoyl-CoA  (cytosol_0)
   Genes: Photobacterium_phosphoreum_MAG_02__testmultiplegenomes.RAST.CDS.2654 or Photobacterium_phosphoreum_MAG_02__testmultiplegenomes.RAST.CDS.2498

3. butanoyl CoA acetyl CoA C butanoyltransferase, EC 2.3.1.16, 2.3.1.9
   Acetyl-CoA + Butyryl-CoA ⇌ CoA + 3-Oxohexanoyl-CoA  (cytosol_0)
   Genes: (Photobacterium_phosphoreum_MAG_02__testmultiplegenomes.RAST.CDS.2499 or Photobacterium_phosphoreum_MAG_02__testmultiplegenomes.RAST.CDS.2653 or Photobacterium_phosphoreum_MAG_02__testmultiplegenomes.RAST.CDS.3976) or Photobacterium_phosphoreum_MAG_02__testmultiplegenomes.RAST.CDS.3976

4. (S)-Hydroxyhexanoyl-CoA hydro-lyase, EC 4.2.1.-, 4.2.1.17, 4.2.1.74
   (S)-Hydroxyhexanoyl-CoA ⇌ H2O + (2E)-Hexenoyl-CoA  (cytosol_0)
   Genes: Photobacterium_phosphoreum_MAG_02__testmultiplegenomes.RAST.CDS.2498 or Photobacterium_phosphoreum_MAG_02__testmultiplegenomes.RAST.CDS.2654

5. Hexanoyl-CoA:acetyl-CoA C-acyltransferase, EC 2.3.1.16
   Acetyl-CoA + Hexanoyl-CoA ⇌ CoA + 3-Oxooctanoyl-CoA  (cytosol_0)
   Genes: Photobacterium_phosphoreum_MAG_02__testmultiplegenomes.RAST.CDS.3976 or Photobacterium_phosphoreum_MAG_02__testmultiplegenomes.RAST.CDS.2499 or Photobacterium_phosphoreum_MAG_02__testmultiplegenomes.RAST.CDS.2653

6. (S)-Hydroxydecanoyl-CoA hydro-lyase, EC 4.2.1.17, 4.2.1.74
   (S)-Hydroxydecanoyl-CoA ⇌ H2O + (2E)-Decenoyl-CoA  (cytosol_0)
   Genes: Photobacterium_phosphoreum_MAG_02__testmultiplegenomes.RAST.CDS.2654 or Photobacterium_phosphoreum_MAG_02__testmultiplegenomes.RAST.CDS.2498

7. (S)-3-Hydroxydodecanoyl-CoA hydro-lyase, EC 4.2.1.17, 4.2.1.74
   (S)-3-Hydroxydodecanoyl-CoA ⇌ H2O + (2E)-Dodecenoyl-CoA  (cytosol_0)
   Genes: Photobacterium_phosphoreum_MAG_02__testmultiplegenomes.RAST.CDS.2498 or Photobacterium_phosphoreum_MAG_02__testmultiplegenomes.RAST.CDS.2654

8. Octanoyl-CoA:acetyl-CoA C-acyltransferase, EC 2.3.1.16
   Acetyl-CoA + Octanoyl-CoA ⇌ CoA + 3-Oxodecanoyl-CoA  (cytosol_0)
   Genes: (Photobacterium_phosphoreum_MAG_02__testmultiplegenomes.RAST.CDS.3976 or Photobacterium_phosphoreum_MAG_02__testmultiplegenomes.RAST.CDS.2499 or Photobacterium_phosphoreum_MAG_02__testmultiplegenomes.RAST.CDS.2653) or (Photobacterium_phosphoreum_MAG_02__testmultiplegenomes.RAST.CDS.2499 or Photobacterium_phosphoreum_MAG_02__testmultiplegenomes.RAST.CDS.2653 or Photobacterium_phosphoreum_MAG_02__testmultiplegenomes.RAST.CDS.3976)

9. myristoyl-CoA:acetylCoA C-myristoyltransferase, EC 2.3.1.155, 2.3.1.16
   Acetyl-CoA + Myristoyl-CoA ⇌ CoA + 3-Oxopalmitoyl-CoA  (cytosol_0)
   Genes: Photobacterium_phosphoreum_MAG_02__testmultiplegenomes.RAST.CDS.3976 or Photobacterium_phosphoreum_MAG_02__testmultiplegenomes.RAST.CDS.2653 or Photobacterium_phosphoreum_MAG_02__testmultiplegenomes.RAST.CDS.2499

10. (S)-Hydroxyoctanoyl-CoA hydro-lyase, EC 4.2.1.17, 4.2.1.74
   (S)-Hydroxyoctanoyl-CoA ⇌ H2O + (2E)-Octenoyl-CoA  (cytosol_0)
   Genes: Photobacterium_phosphoreum_MAG_02__testmultiplegenomes.RAST.CDS.2498 or Photobacterium_phosphoreum_MAG_02__testmultiplegenomes.RAST.CDS.2654

11. Decanoyl-CoA:acetyl-CoA C-acyltransferase, EC 2.3.1.16
   Acetyl-CoA + Decanoyl-CoA ⇌ CoA + 3-Oxododecanoyl-CoA  (cytosol_0)
   Genes: (Photobacterium_phosphoreum_MAG_02__testmultiplegenomes.RAST.CDS.2653 or Photobacterium_phosphoreum_MAG_02__testmultiplegenomes.RAST.CDS.2499 or Photobacterium_phosphoreum_MAG_02__testmultiplegenomes.RAST.CDS.3976) or (Photobacterium_phosphoreum_MAG_02__testmultiplegenomes.RAST.CDS.3976 or Photobacterium_phosphoreum_MAG_02__testmultiplegenomes.RAST.CDS.2499 or Photobacterium_phosphoreum_MAG_02__testmultiplegenomes.RAST.CDS.2653)

12. Palmitoyl-CoA hydrolase, EC 3.1.2.2, 3.1.2.22
   H2O + Palmitoyl-CoA → CoA + H+ + Palmitate  (cytosol_0)
   Genes: Photobacterium_phosphoreum_MAG_02__testmultiplegenomes.RAST.CDS.2667

13. (S)-3-Hydroxytetradecanoyl-CoA hydro-lyase, EC 4.2.1.17, 4.2.1.74
   (S)-3-Hydroxytetradecanoyl-CoA ⇌ H2O + (2E)-Tetradecenoyl-CoA  (cytosol_0)
   Genes: Photobacterium_phosphoreum_MAG_02__testmultiplegenomes.RAST.CDS.2498 or Photobacterium_phosphoreum_MAG_02__testmultiplegenomes.RAST.CDS.2654

14. Lauroyl-CoA:acetyl-CoA C-acyltransferase, EC 2.3.1.16
   Acetyl-CoA + Lauroyl-CoA ⇌ CoA + 3-Oxotetradecanoyl-CoA  (cytosol_0)
   Genes: (Photobacterium_phosphoreum_MAG_02__testmultiplegenomes.RAST.CDS.2499 or Photobacterium_phosphoreum_MAG_02__testmultiplegenomes.RAST.CDS.2653 or Photobacterium_phosphoreum_MAG_02__testmultiplegenomes.RAST.CDS.3976) or (Photobacterium_phosphoreum_MAG_02__testmultiplegenomes.RAST.CDS.3976 or Photobacterium_phosphoreum_MAG_02__testmultiplegenomes.RAST.CDS.2653 or Photobacterium_phosphoreum_MAG_02__testmultiplegenomes.RAST.CDS.2499)

Genes: Photobacterium_phosphoreum_MAG_02__testmultiplegenomes.RAST.CDS.2654, Photobacterium_phosphoreum_MAG_02__testmultiplegenomes.RAST.CDS.2498, Photobacterium_phosphoreum_MAG_02__testmultiplegenomes.RAST.CDS.2499, Photobacterium_phosphoreum_MAG_02__testmultiplegenomes.RAST.CDS.2653, Photobacterium_phosphoreum_MAG_02__testmultiplegenomes.RAST.CDS.3976, Photobacterium_phosphoreum_MAG_02__testmultiplegenomes.RAST.CDS.2667

Subsystem: Fatty acid elongation